Other glycan degradation - Rhizobium sullae
KEGG pathway rsul00511
Organism: Rhizobium sullae (Prokaryotes > Bacteria > Alphaproteobacteria > Rhizobium)
The steps and any description are KEGG's general ones. This genome's genes are matched to them by orthology.
Class: Metabolism > Glycan biosynthesis and metabolism

Genes
  N2599_15545: glycoside hydrolase family 2 protein [K01190; EC 3.2.1.23]
  N2599_28050: beta-galactosidase [K01190; EC 3.2.1.23]
  N2599_21980: beta-N-acetylhexosaminidase [K12373; EC 3.2.1.52]
  N2599_22685: glycosyl hydrolase-related protein [K01191; EC 3.2.1.24]
  N2599_00560: glycoside hydrolase family 2 protein [K01192; EC 3.2.1.25]
  N2599_06815: glycoside hydrolase family 2 protein [K01192; EC 3.2.1.25]
  N2599_17185: glycoside hydrolase family 2 protein [K01192; EC 3.2.1.25]
  N2599_28505: alpha-L-fucosidase [K01206; EC 3.2.1.51]
